Pathway: Streptomycin biosynthesis - Corynebacterium vitaeruminis
KEGG pathway cvt00521
Organism: Corynebacterium vitaeruminis (Prokaryotes > Bacteria > Actinomycetota > Corynebacterium)
The steps and any description are KEGG's general ones. This genome's genes are matched to them by orthology.
Class: Metabolism > Biosynthesis of other secondary metabolites

Streptomycin is an aminocyclitol-aminoglycoside antibiotic produced by Streptomyces griseus. Streptomycin consists of aminocyclitol (streptidine), 6-deoxyhexose (streptose), and N-methyl-L-glucosamine moieties, which are formed by independent biosynthetic pathways. All of the moieties are derived from D-glucose. The streptidine moiety is synthesized via myo-inositol, which is then oxidized at C-1 and transaminated to give scyllo-inosamine. After phosphorylation, the compound is transamidinated by arginine. The same procedure is repeated at the C-3 position. The streptose moiety is made from D-glucose via a dTDP-glucose pathway. The exact biosynthetic route for the N-methyl-L-glucosamine moiety is unknown, though the biosynthetic gene cluster have been proposed.

dTDP-L-Rha biosynthesis, Glc-1P => dTDP-L-Rha (module M00793, complete in this genome):
1. D-Glucose 1-phosphate => dTDP-glucose. dTTP + D-Glucose 1-phosphate <=> Diphosphate + dTDP-glucose (R02328, EC 2.7.7.24). Catalysed by glucose-1-phosphate thymidylyltransferase: B843_01690.
2. dTDP-glucose => dTDP-4-oxo-6-deoxy-D-glucose. dTDP-glucose <=> dTDP-4-oxo-6-deoxy-D-glucose + H2O (R06513, EC 4.2.1.46). Catalysed by dTDP-glucose 4,6-dehydratase: B843_01700.
3. dTDP-4-oxo-6-deoxy-D-glucose <=> dTDP-4-dehydro-beta-L-rhamnose (R06514, EC 5.1.3.13). Catalysed by dTDP-4-dehydrorhamnose 3,5-epimerase/reductase: B843_01695.
4. dTDP-4-dehydro-beta-L-rhamnose => dTDP-L-rhamnose. dTDP-L-rhamnose + NADP+ <=> dTDP-4-dehydro-beta-L-rhamnose + NADPH + H+ (R02777, EC 1.1.1.133). Catalysed by dTDP-4-dehydrorhamnose 3,5-epimerase/reductase: B843_01695.

Further reactions:
D-Glucose 1-phosphate <=> D-Glucose 6-phosphate (R08639, EC 5.4.2.2). Catalysed by phosphoglucomutase: B843_10660.
D-Glucose 6-phosphate <=> 1D-myo-Inositol 3-phosphate (R07324, EC 5.5.1.4). Catalysed by myo-inositol-1-phosphate synthase: B843_11630.
1D-myo-Inositol 3-phosphate => myo-Inositol. 1D-myo-Inositol 3-phosphate + H2O <=> myo-Inositol + Orthophosphate (R01187, EC 3.1.3.25). Catalysed by myo-inositol-1(or 4)-monophosphatase: B843_08725, B843_07900.
D-Glucose => D-Glucose 6-phosphate. ATP + D-Glucose <=> ADP + D-Glucose 6-phosphate (R00299, EC 2.7.1.2). Catalysed by glucokinase: B843_09075.

Compounds on the reference map, across all species:
D-Glucose; D-Glucose 6-phosphate; D-Glucose 1-phosphate; myo-Inositol; Streptomycin; dTDP-4-dehydro-beta-L-rhamnose; 2,4,6/3,5-Pentahydroxycyclohexanone; dTDP-glucose; Streptidine 6-phosphate; Streptomycin 6-phosphate; 1-Amino-1-deoxy-scyllo-inositol; Dihydrostreptomycin 6-phosphate; 1-Amino-1-deoxy-scyllo-inositol 4-phosphate; 1-Guanidino-1-deoxy-scyllo-inositol 4-phosphate; 1D-1-Guanidino-3-amino-1,3-dideoxy-scyllo-inositol; dTDP-L-rhamnose; dTDP-L-dihydrostreptose; 1D-myo-Inositol 3-phosphate; 1-Guanidino-1-deoxy-scyllo-inositol; 1D-1-Guanidino-1-deoxy-3-dehydro-scyllo-inositol; O-(1->4)-alpha-L-Dihydrostreptosyl-streptidine 6-phosphate; NDP-N-methyl-L-glucosamine; N1-Amidinostreptamine 6-phosphate; dTDP-4-oxo-6-deoxy-D-glucose

Modules complete in this genome:
dTDP-L-Rha biosynthesis, Glc-1P => dTDP-L-Rha (M00793)

Related pathways:
Polyketide sugar unit biosynthesis
